A KEGG organism pathway
Organism: Spiroplasma chrysopicola (Prokaryotes > Bacteria > Mycoplasmatota > Spiroplasma)
Projected from a reference pathway through KEGG orthologs, so not all of it need apply to this organism.

## Genes
SCHRY_v1r010: 16S ribosomal RNA [K01977]
SCHRY_v1r020: 23S ribosomal RNA [K01980]
SCHRY_v1r030: 5S ribosomal RNA [K01985]
rpsB (SCHRY_v1c06400): 30S ribosomal protein S2 [K02967]
rpsC (SCHRY_v1c02010): 30S ribosomal protein S3 [K02982]
rpsD (SCHRY_v1c07640): 30S ribosomal protein S4 [K02986]
rpsE (SCHRY_v1c02120): 30S ribosomal protein S5 [K02988]
rpsF (SCHRY_v1c00240): 30S ribosomal protein S6 [K02990]
rpsG (SCHRY_v1c00560): 30S ribosomal protein S7 [K02992]
rpsH (SCHRY_v1c02090): 30S ribosomal protein S8 [K02994]
rpsI (SCHRY_v1c09720): 30S ribosomal protein S9 [K02996]
rpsJ (SCHRY_v1c01940): 30S ribosomal protein S10 [K02946]
rpsK (SCHRY_v1c02190): 30S ribosomal protein S11 [K02948]
rpsL (SCHRY_v1c00550): 30S ribosomal protein S12 [K02950]
rpsM (SCHRY_v1c02180): 30S ribosomal protein S13 [K02952]
rpsN (SCHRY_v1c02080): 30S ribosomal protein S14 [K02954]
rpsO (SCHRY_v1c05880): 30S ribosomal protein S15 [K02956]
rpsP (SCHRY_v1c02360): 30S ribosomal protein S16 [K02959]
rpsQ (SCHRY_v1c02040): 30S ribosomal protein S17 [K02961]
rpsR (SCHRY_v1c00260): 30S ribosomal protein S18 [K02963]
rpsS (SCHRY_v1c01990): 30S ribosomal protein S19 [K02965]
rpsT (SCHRY_v1c01150): 30S ribosomal protein S20 [K02968]
rpsU (SCHRY_v1c03820): 30S ribosomal protein S21 [K02970]
rplA (SCHRY_v1c09480): 50S ribosomal protein L1 [K02863]
rplB (SCHRY_v1c01980): 50S ribosomal protein L2 [K02886]
rplC (SCHRY_v1c01950): 50S ribosomal protein L3 [K02906]
rplD (SCHRY_v1c01960): 50S ribosomal protein L4 [K02926]
rplE (SCHRY_v1c02070): 50S ribosomal protein L5 [K02931]
rplF (SCHRY_v1c02100): 50S ribosomal protein L6 [K02933]
rplI (SCHRY_v1c01890): 50S ribosomal protein L9 [K02939]
rplJ (SCHRY_v1c09890): 50S ribosomal protein L10 [K02864]
rplK (SCHRY_v1c09490): 50S ribosomal protein L11 [K02867]
rplL (SCHRY_v1c09880): 50S ribosomal protein L7/L12 [K02935]
rplM (SCHRY_v1c09730): 50S ribosomal protein L13 [K02871]
rplN (SCHRY_v1c02050): 50S ribosomal protein L14 [K02874]
rplO (SCHRY_v1c02130): 50S ribosomal protein L15 [K02876]
rplP (SCHRY_v1c02020): 50S ribosomal protein L16 [K02878]
rplQ (SCHRY_v1c02210): 50S ribosomal protein L17 [K02879]
rplR (SCHRY_v1c02110): 50S ribosomal protein L18 [K02881]
rplS (SCHRY_v1c02390): 50S ribosomal protein L19 [K02884]
rplT (SCHRY_v1c06160): 50S ribosomal protein L20 [K02887]
rplU (SCHRY_v1c03410): 50S ribosomal protein L21 [K02888]
rplV (SCHRY_v1c02000): 50S ribosomal protein L22 [K02890]
rplW (SCHRY_v1c01970): 50S ribosomal protein L23 [K02892]
rplX (SCHRY_v1c02060): 50S ribosomal protein L24 [K02895]
rpmA (SCHRY_v1c03430): 50S ribosomal protein L27 [K02899]
rpmB (SCHRY_v1c07700): 50S ribosomal protein L28 [K02902]
rpmE (SCHRY_v1c00300): 50S ribosomal protein L31 [K02909]
rpmF (SCHRY_v1c06560): 50S ribosomal protein L32 [K02911]
rpmG (SCHRY_v1c05000): 50S ribosomal protein L33 [K02913]
rpmH (SCHRY_v1c10230): 50S ribosomal protein L34 [K02914]
rpmI (SCHRY_v1c06170): 50S ribosomal protein L35 [K02916]
rpmJ (SCHRY_v1c02170): 50S ribosomal protein L36 [K02919]

The pathway described above: Ribosome - Spiroplasma chrysopicola
KEGG pathway scr03010
Class: Genetic Information Processing > Translation
